Carotenoid biosynthesis in Ostreococcus tauri
Subsystem of Path2Models BMID000000140942, a genome-scale metabolic model of Ostreococcus tauri. It holds 26 reactions and 10 genes.
The model assigns no subsystems; reactions are grouped by the KEGG pathway of their KEGG reaction, so a group may be only a fragment of its pathway. Arrows are two-way because the pipeline did not curate directions.

reaction | equation | compartment | EC | gene rule | PMID
alpha-cryptoxanthin,NADH:oxygen 3-oxidoreductase | H2O + lutein + NAD(+) ⇌ H(+) + NADH(2-) + alpha-cryptoxanthin + dioxygen | intracellular | 1.14.13.129 | OT_ostta10g01980 [Ot10g01980] | -
alpha-carotene,hydrogen-donor:oxygen oxidoreductase (3'-hydroxylating) | H2O + alpha-cryptoxanthin + an oxidized electron acceptor ⇌ alpha-carotene + AH2 + dioxygen | intracellular | 1.14.99.45 | OT_ostta09g02540 [Ot09g02560] | -
alpha-carotene,NADH:oxygen 3-oxidoreductase | H2O + NAD(+) + zeinoxanthin ⇌ H(+) + NADH(2-) + alpha-carotene + dioxygen | intracellular | 1.14.13.129 | OT_ostta10g01980 [Ot10g01980] or OT_ostta13g02440 [Ot13g02550] | -
zeaxanthin,NADH:oxygen oxidoreductase | H2O + all-trans-violaxanthin + NAD(+) ⇌ H(+) + NADH(2-) + dioxygen + antheraxanthin | intracellular | 1.14.13.90 | OT_ostta02g02500 [Ot02g04620] or OT_ostta16g00670 [Ot16g00660] or OT_ostta16g00660 [Ot16g00650] | -
violaxanthin:ascorbate oxidoreductase | H2O + L-dehydroascorbate + antheraxanthin ⇌ ascorbate + all-trans-violaxanthin | intracellular | 1.10.99.3 | OT_ostta16g00660 [Ot16g00650] or OT_ostta02g02500 [Ot02g04620] or OT_ostta16g00670 [Ot16g00660] | -
zeaxanthin,NAD(P)H:oxygen oxidoreductase | H2O + NADP(+) + all-trans-violaxanthin ⇌ H(+) + dioxygen + antheraxanthin + NADPH | intracellular | 1.14.13.90 | OT_ostta02g02500 [Ot02g04620] or OT_ostta16g00670 [Ot16g00660] or OT_ostta16g00660 [Ot16g00650] | -
antheraxanthin:ascorbate oxidoreductase | H2O + L-dehydroascorbate + zeaxanthin ⇌ ascorbate + antheraxanthin | intracellular | 1.10.99.3 | OT_ostta16g00660 [Ot16g00650] or OT_ostta02g02500 [Ot02g04620] or OT_ostta16g00670 [Ot16g00660] | -
zeaxanthin,NADH:oxygen oxidoreductase | H2O + antheraxanthin + NAD(+) ⇌ H(+) + NADH(2-) + dioxygen + zeaxanthin | intracellular | 1.14.13.90 | OT_ostta02g02500 [Ot02g04620] or OT_ostta16g00670 [Ot16g00660] or OT_ostta16g00660 [Ot16g00650] | -
zeaxanthin,NADPH:oxygen oxidoreductase | H2O + NADP(+) + antheraxanthin ⇌ H(+) + dioxygen + zeaxanthin + NADPH | intracellular | 1.14.13.90 | OT_ostta02g02500 [Ot02g04620] or OT_ostta16g00670 [Ot16g00660] or OT_ostta16g00660 [Ot16g00650] | -
beta-cryptoxanthin,NADH:oxygen 3'-oxidoreductase | H2O + zeaxanthin + NAD(+) ⇌ H(+) + NADH(2-) + beta-cryptoxanthin + dioxygen | intracellular | 1.14.13.129 | OT_ostta10g01980 [Ot10g01980] or OT_ostta13g02440 [Ot13g02550] | -
beta-carotene,NADH:oxygen 3-oxidoreductase | beta-cryptoxanthin + H2O + NAD(+) ⇌ H(+) + NADH(2-) + dioxygen + all-trans-beta-carotene | intracellular | 1.14.13.129 | OT_ostta10g01980 [Ot10g01980] or OT_ostta13g02440 [Ot13g02550] | -
echinenone,NADH:oxygen 3'-oxidoreductase | H2O + 3'-hydroxyechinenone + NAD(+) ⇌ H(+) + NADH(2-) + echinenone + dioxygen | intracellular | 1.14.13.129 | OT_ostta10g01980 [Ot10g01980] | -
echinenone,NADH:oxygen 3-oxidoreductase | H2O + 3-hydroxyechinenone + NAD(+) ⇌ H(+) + NADH(2-) + echinenone + dioxygen | intracellular | 1.14.13.129 | OT_ostta10g01980 [Ot10g01980] | -
canthaxanthin,NADH:oxygen 3-oxidoreductase | H2O + adonirubin + NAD(+) ⇌ H(+) + NADH(2-) + canthaxanthin + dioxygen | intracellular | 1.14.13.129 | OT_ostta10g01980 [Ot10g01980] | -
phoenicoxanthin,NADH:oxygen 3'-oxidoreductase | H2O + astaxanthin + NAD(+) ⇌ H(+) + NADH(2-) + adonirubin + dioxygen | intracellular | 1.14.13.129 | OT_ostta10g01980 [Ot10g01980] | -
3'-hydroxyechinenone,NADH:oxygen 3-oxidoreductase | H2O + adonixanthin + NAD(+) ⇌ H(+) + NADH(2-) + 3'-hydroxyechinenone + dioxygen | intracellular | 1.14.13.129 | OT_ostta10g01980 [Ot10g01980] | -
3-hydroxyechinenone,NADH:oxygen 3'-oxidoreductase | H2O + adonixanthin + NAD(+) ⇌ H(+) + NADH(2-) + dioxygen + 3-hydroxyechinenone | intracellular | 1.14.13.129 | OT_ostta10g01980 [Ot10g01980] | -
Zeinoxanthin,hydrogen-donor:oxygen oxidoreductase (3'-hydroxylating) | H2O + lutein + an oxidized electron acceptor ⇌ AH2 + dioxygen + zeinoxanthin | intracellular | 1.14.99.45 | OT_ostta09g02540 [Ot09g02560] | -
15-cis-phytoene:acceptor oxidoreductase | all-trans-zeta-carotene + AH2 ⇌ all-trans-phytofluene + an oxidized electron acceptor | intracellular | 1.3.5.5, 1.3.99.-, 1.3.99.28, 1.3.99.29, 1.3.99.30, 1.3.99.31 | OT_ostta10g02860 [Ot10g02960] | -
15-cis-phytoene:plastoquinone oxidoreductase | all-trans-phytofluene + AH2 ⇌ all-trans-phytoene + an oxidized electron acceptor | intracellular | 1.3.5.5 | OT_ostta10g02860 [Ot10g02960] | -
prephytoene diphosphate:geranylgeranyl-diphosphate geranylgeranyltransferase | diphosphate(3-) + all-trans-phytoene ⇌ (1R,2R,3R)-prephytoene diphosphate | intracellular | 2.5.1.32, 2.5.1.99 | OT_ostta05g03530 [Ot05g03630] or OT_ostta13g03060 [Ot13g03200] | -
prephytoene diphosphate:geranylgeranyl-diphosphate geranylgeranyltransferase | diphosphate(3-) + 15-cis-phytoene ⇌ (1R,2R,3R)-prephytoene diphosphate | intracellular | 2.5.1.32 | OT_ostta05g03530 [Ot05g03630] or OT_ostta13g03060 [Ot13g03200] | -
Geranylgeranyl-diphosphate:geranylgeranyl-diphosphate geranylgeranyltransferase | 2 Geranylgeranyl diphosphate ⇌ diphosphate(3-) + (1R,2R,3R)-prephytoene diphosphate | intracellular | 2.5.1.32, 2.5.1.99 | OT_ostta05g03530 [Ot05g03630] or OT_ostta13g03060 [Ot13g03200] | -
farnesyl-diphosphate:farnesyl-diphosphate farnesyltransferase | 2 Farnesyl diphosphate ⇌ diphosphate(3-) + presqualene diphosphate | intracellular | 2.5.1.-, 2.5.1.103, 2.5.1.21, 2.5.1.96 | OT_ostta04g02080 [Ot04g02220] | -
15-cis-phytoene:plastoquinone oxidoreductase | 15-cis-phytoene + Plastoquinone ⇌ 15,9'-di-cis-phytofluene + Plastoquinol | intracellular | 1.3.5.5 | OT_ostta10g02860 [Ot10g02960] | -
15,9'-dicis-phytofluene:plastoquinone oxidoreductase | 9,9',15-tri-cis-zeta-carotene + Plastoquinol ⇌ 15,9'-di-cis-phytofluene + Plastoquinone | intracellular | 1.3.5.5 | OT_ostta10g02860 [Ot10g02960] | -

Genes: OT_ostta10g01980, OT_ostta09g02540, OT_ostta16g00660, OT_ostta02g02500, OT_ostta16g00670, OT_ostta13g02440, OT_ostta10g02860, OT_ostta05g03530, OT_ostta13g03060, OT_ostta04g02080